# Cytoskeleton organisation > microtubular network > microtubule Tubulin heterodimer formation > gamma-Tubulin Ring Complex (gamma-TuRC) > component GCP3

Organism: Vaccinium macrocarpon
Source: MapMan bin assignment (PLAZA 5.0)

Genes assigned to this bin (1):
- vmacro07891

Identifier: 20.1.2.1.3
Parent bin: Cytoskeleton organisation > microtubular network > microtubule Tubulin heterodimer formation > gamma-Tubulin Ring Complex (gamma-TuRC)
